L-arginine degradation via ADI pathway in Fervidicella metallireducens AeB

Class: Amino-acid degradation. Proteins placed by automatic annotation (unreviewed entries).

Sub-pathway: carbamoyl phosphate from L-arginine
Step 1 of 2: arginine deiminase (EC 3.5.3.6). Genes: arcA (Q428_02955, A0A017RXH9)
  L-arginine + H2O = L-citrulline + NH4(+) [RHEA:19597]
